5-phospho-alpha-D-ribose 1-diphosphate biosynthesis in Weissella bombi

Class: Metabolic intermediate biosynthesis. Proteins placed by automatic annotation (unreviewed entries).

Sub-pathway: 5-phospho-alpha-D-ribose 1-diphosphate from D-ribose 5-phosphate (route I)
Step 1 of 1: ribose-phosphate diphosphokinase (EC 2.7.6.1). Genes: prs (GA0061074_1108, A0A1C4BC08)
  D-ribose 5-phosphate + ATP = 5-phospho-alpha-D-ribose 1-diphosphate + AMP + H(+) [RHEA:15609]
